Organism: Lotus japonicus. Proteins placed by automatic annotation (unreviewed entries).

Sub-pathway: AMP from adenine
Step 1 of 1: adenine phosphoribosyltransferase (EC 2.4.2.7). Genes: I3S3L6, I3S7K2, I3SH66
  AMP + diphosphate = 5-phospho-alpha-D-ribose 1-diphosphate + adenine [RHEA:16609]

Sub-pathway: AMP from adenosine
Step 1 of 1: adenosine kinase (EC 2.7.1.20). Genes: I3SE78, I3SS33
  adenosine + ATP = AMP + ADP + H(+) [RHEA:20824]

Pathway: AMP biosynthesis via salvage pathway (purine metabolism) in Lotus japonicus.
